IMP biosynthesis via de novo pathway in Heligmosomoides polygyrus

Class: Purine metabolism. Proteins placed by automatic annotation (unreviewed entries).

Sub-pathway: N(1)-(5-phospho-D-ribosyl)glycinamide from 5-phospho-alpha-D-ribose 1-diphosphate
Step 1 of 2: amidophosphoribosyltransferase (EC 2.4.2.14). Genes: A0A3P8BQ94
  5-phospho-beta-D-ribosylamine + L-glutamate + diphosphate = 5-phospho-alpha-D-ribose 1-diphosphate + L-glutamine + H2O [RHEA:14905]

Sub-pathway: N(2)-formyl-N(1)-(5-phospho-D-ribosyl)glycinamide from N(1)-(5-phospho-D-ribosyl)glycinamide (10-formyl THF route)
Step 1 of 1: phosphoribosylglycinamide formyltransferase 1 (EC 2.1.2.2). Genes: A0A183FBG0
  N(1)-(5-phospho-beta-D-ribosyl)glycinamide + (6R)-10-formyltetrahydrofolate = N(2)-formyl-N(1)-(5-phospho-beta-D-ribosyl)glycinamide + (6S)-5,6,7,8-tetrahydrofolate + H(+) [RHEA:15053]

Not placed at a step:
Other members. Genes: A0A183F5Q0, A0A183FI03, A0A183GHG4, A0A183GTZ4
